MapMan bin: Carbohydrate metabolism > sucrose metabolism > triose-phosphate translocation > triose phosphate:phosphate translocator
Species: Hordeum vulgare
Database: MapMan bin assignment (PLAZA 5.0)
Identifier: 3.1.1.1
Parent bin: Carbohydrate metabolism > sucrose metabolism > triose-phosphate translocation

Genes assigned to this bin (2):
- Horvu_MOREX_1H01G106400
- Horvu_MOREX_3H01G210900
